L-leucine biosynthesis in Pedobacter xixiisoli

Class: Amino-acid biosynthesis. Proteins placed by automatic annotation (unreviewed entries).

Sub-pathway: L-leucine from 3-methyl-2-oxobutanoate
Step 2 of 4: 3-isopropylmalate dehydratase (EC 4.2.1.33). Genes: leuD (SAMN06297358_3068, A0A286A9G7), leuC (SAMN06297358_3071, A0A286A9H4)
  (2R,3S)-3-isopropylmalate = (2S)-2-isopropylmalate [RHEA:32287]
Step 3 of 4: 3-isopropylmalate dehydrogenase (EC 1.1.1.85). Genes: leuB (SAMN06297358_3066, A0A286A9G9)
  (2R,3S)-3-isopropylmalate + NAD(+) = 4-methyl-2-oxopentanoate + CO2 + NADH [RHEA:32271]
Step 4 of 4: branched-chain-amino-acid transaminase (EC 2.6.1.42). Genes: ilvE (SAMN06297358_3077, A0A286A9I4)
  L-isoleucine + 2-oxoglutarate = (S)-3-methyl-2-oxopentanoate + L-glutamate [RHEA:24801]
  L-valine + 2-oxoglutarate = 3-methyl-2-oxobutanoate + L-glutamate [RHEA:24813]
  L-leucine + 2-oxoglutarate = 4-methyl-2-oxopentanoate + L-glutamate [RHEA:18321]
Step 4 of 4: branched-chain-amino-acid transaminase (EC 2.6.1.42). Genes: SAMN06297358_3857 (A0A286AE19)
  L-valine + 2-oxoglutarate = 3-methyl-2-oxobutanoate + L-glutamate [RHEA:24813]
  L-isoleucine + 2-oxoglutarate = (S)-3-methyl-2-oxopentanoate + L-glutamate [RHEA:24801]
  L-leucine + 2-oxoglutarate = 4-methyl-2-oxopentanoate + L-glutamate [RHEA:18321]
